Organism: Pseudomonas jinjuensis. Proteins placed by automatic annotation (unreviewed entries).

Sub-pathway: S-adenosyl-L-methionine from L-methionine
Step 1 of 1: methionine adenosyltransferase (EC 2.5.1.6). Genes: metK (SAMN05216193_12143, A0A1H0PPE8)
  L-methionine + ATP + H2O = S-adenosyl-L-methionine + phosphate + diphosphate [RHEA:21080]

Pathway: S-adenosyl-L-methionine biosynthesis (amino-acid biosynthesis) in Pseudomonas jinjuensis.
